Lactococcus lactis subsp. lactis EIP20A
=======================================

Carbohydrate-active enzymes of this genome, by CAZy family (locus or protein name [GenBank protein]).
Taxonomy ID: 1360
Lineage: cellular organisms; Bacteria; Bacillati; Bacillota; Bacilli; Lactobacillales; Streptococcaceae; Lactococcus; Lactococcus lactis
Glycoside Hydrolases (GH) in 46 proteins; GlycosylTransferases (GT) in 40 proteins; Polysaccharide Lyases (PL) in 1 proteins; Carbohydrate Esterases (CE) in 4 proteins; Auxiliary Activitys (AA) in 1 proteins; Carbohydrate-Binding Modules (CBM) in 11 proteins

GH1 (9): LL045_02125 [XIH91984.1]; LL045_05620 [XIH91884.1]; LL045_07135 [XIH89886.1]; LL045_04060 [XIH91582.1]; LL045_12430 (LacG) [XIH92088.1]; LL045_08570 [XIH90159.1]; LL045_06875 [XIH89838.1]; LL045_07300 [XIH89919.1]; LL045_00855 [XIH90998.1]
GH2 (1): LL045_10610 [XIH92024.1]
GH3 (2): LL045_05615 [XIH91883.1]; LL045_02310 [XIH91270.1]
GH13 (5): LL045_06300 [XIH89727.1]; LL045_08610 [XIH90167.1]; LL045_08620 [XIH92020.1]; LL045_07315 [XIH89922.1]; LL045_08605 [XIH90166.1]
GH18+CBM5 (1): LL045_10470 [XIH90521.1]
GH20 (1): LL045_07320 [XIH89923.1]
GH23 (1): LL045_02840 [XIH91351.1]
GH25 (2): LL045_03245 (fragment) [XIH91423.1]; LL045_05805 [XIH91920.1]
GH25+CBM13+CBM13 (1): LL045_01095 [XIH91044.1]
GH25+CBM50+CBM50 (1): LL045_07920 [XIH90037.1]
GH31 (1): LL045_03605 [XIH91491.1]
GH32 (1): LL045_03205 [XIH91416.1]
GH38 (1): LL045_07340 [XIH89927.1]
GH43 (2): LL045_07385 [XIH89934.1]; LL045_04645 [XIH91697.1]
GH43+CBM91 (1): LL045_07410 [XIH89939.1]
GH65 (2): LL045_02190 [XIH91247.1]; LL045_08600 [XIH90165.1]
GH73 (2): LL045_10280 [XIH90494.1]; LL045_06940 [XIH89850.1]
GH73+CBM50+CBM50+CBM50 (2): LL045_01365 [XIH91094.1]; LL045_02380 [XIH91284.1]
GH77 (1): LL045_03435 [XIH91459.1]
GH85+CBM32 (1): LL045_07310 [XIH89921.1]
GH92 (1): LL045_07355 [XIH89929.1]
GH113 (1): LL045_06900 [XIH89842.1]
GH125 (1): LL045_07345 [XIH92015.1]
GH170 (2): LL045_05755 [XIH91910.1]; LL045_00835 [XIH90994.1]
GT1 (1): LL045_09725 [XIH90385.1]
GT2 (19): LL045_05025 [XIH91769.1]; LL045_00985 [XIH91023.1]; LL045_04340 [XIH91637.1]; LL045_06375 [XIH89742.1]; LL045_01020 [XIH91030.1]; LL045_03150 [XIH91406.1]; LL045_01040 [XIH91033.1]; LL045_01045 [XIH91034.1]; LL045_01030 [XIH91031.1]; LL045_03195 [XIH91414.1]; LL045_04610 [XIH91690.1]; LL045_07125 [XIH89884.1]; LL045_01035 [XIH91032.1]; LL045_04625 [XIH91693.1]; LL045_00700 (fragment) [XIH90968.1]; LL045_04605 [XIH91689.1]; LL045_00685 [XIH90966.1]; LL045_00430 [XIH90917.1]; LL045_01065 [XIH91038.1]
GT4 (9): LL045_00695 [XIH90967.1]; LL045_07105 (Asp1) [XIH89880.1]; LL045_00980 [XIH91022.1]; LL045_01070 [XIH91039.1]; LL045_11455 [XIH90711.1]; LL045_01010 [XIH91028.1]; LL045_01000 [XIH91026.1]; LL045_11450 [XIH90710.1]; LL045_07110 (Asp1) [XIH89881.1]
GT5 (1): LL045_03450 (GlgA) [XIH91462.1]
GT28 (1): LL045_07830 (MurG) [XIH90020.1]
GT35 (1): LL045_03455 [XIH91463.1]
GT51 (3): LL045_01970 [XIH91206.1]; LL045_02390 [XIH91985.1]; LL045_11315 [XIH90685.1]
GT119 (3): LL045_03095 [XIH91395.1]; LL045_04505 [XIH91670.1]; LL045_04455 [XIH91660.1]
GTnc (2): LL045_01015 [XIH91029.1]; LL045_00680 [XIH90965.1]
PL9 (1): LL045_12890 (fragment) [XIH92146.1]
CE4 (2): LL045_03155 [XIH91407.1]; LL045_01435 [XIH91107.1]
CE7 (1): LL045_06905 [XIH89843.1]
CE9 (1): LL045_06800 (NagA) [XIH89823.1]
AA10 (1): LL045_10475 [XIH90522.1]
CBM34+GH13 (2): LL045_08625 [XIH90169.1]; LL045_03460 [XIH91464.1]
CBM48+GH13 (1): LL045_00635 [XIH90956.1]
CBM50 (1): LL045_04595 [XIH91999.1]